Organism: Colletotrichum tanaceti. Proteins placed by automatic annotation (unreviewed entries).

Other members. Genes: ado1 (CTA1_9584, A0A4V6Y9J7)

Pathway: AMP biosynthesis via salvage pathway (purine metabolism) in Colletotrichum tanaceti.
